A KEGG organism pathway
Organism: Thalassotalea sp. HSM 43 (Prokaryotes > Bacteria > other Gammaproteobacteria > Thalassotalea)
Projected from a reference pathway through KEGG orthologs, so not all of it need apply to this organism.

Reaction sequence 1 (genes listed for only part of it)
(1) Tetrahydrofolate <=> 5,10-Methylenetetrahydrofolate. 5,10-Methylenetetrahydrofolate + Glycine + H2O <=> Tetrahydrofolate + L-Serine (R00945, EC 2.1.2.1). Catalysed by glycine hydroxymethyltransferase: E2K93_12705.
(2) 5,10-Methylenetetrahydrofolate <=> 5,10-Methenyltetrahydrofolate. 5,10-Methylenetetrahydrofolate + NADP+ <=> 5,10-Methenyltetrahydrofolate + NADPH (R01220, EC 1.5.1.5). Catalysed by methylenetetrahydrofolate dehydrogenase (NADP+) / methenyltetrahydrofolate cyclohydrolase: folD (E2K93_00860), folD (E2K93_12735).
(3) 5,10-Methenyltetrahydrofolate <=> 10-Formyltetrahydrofolate. 5,10-Methenyltetrahydrofolate + H2O <=> 10-Formyltetrahydrofolate + H+ (R01655, EC 3.5.4.9). Catalysed by methylenetetrahydrofolate dehydrogenase (NADP+) / methenyltetrahydrofolate cyclohydrolase: folD.
(4) 10-Formyltetrahydrofolate <=> Tetrahydrofolate. Reaction R00943. No gene is listed for this step.

Further reactions
  5-Methyltetrahydrofolate <=> Tetrahydrofolate. 5-Methyltetrahydrofolate + L-Homocysteine <=> Tetrahydrofolate + L-Methionine (R00946, EC 2.1.1.13). Catalysed by 5-methyltetrahydrofolate--homocysteine methyltransferase: metH (E2K93_12195).
  Tetrahydrofolate <=> 5,10-Methylenetetrahydrofolate. [Protein]-S8-aminomethyldihydrolipoyllysine + Tetrahydrofolate <=> Dihydrolipoylprotein + 5,10-Methylenetetrahydrofolate + Ammonia (R04125, EC 2.1.2.10). Catalysed by glycine cleavage system T protein (aminomethyltransferase): gcvT (E2K93_03925).
  5,10-Methylenetetrahydrofolate <=> Dihydrofolate. dUMP + 5,10-Methylenetetrahydrofolate <=> Dihydrofolate + dTMP (R02101, EC 2.1.1.45). Catalysed by thymidylate synthase: E2K93_03120.
  Dihydrofolate <=> Tetrahydrofolate. Tetrahydrofolate + NAD+ <=> Dihydrofolate + NADH + H+ (R00936, EC 1.5.1.3). Catalysed by dihydrofolate reductase: folA (E2K93_11480); dihydromonapterin reductase / dihydrofolate reductase: folM (E2K93_04300).
  Dihydrofolate <=> Tetrahydrofolate. Tetrahydrofolate + NADP+ <=> Dihydrofolate + NADPH + H+ (R00939, EC 1.5.1.3). Catalysed by dihydrofolate reductase: folA; dihydromonapterin reductase / dihydrofolate reductase: folM.
  5,10-Methylenetetrahydrofolate => 5-Methyltetrahydrofolate. 5-Methyltetrahydrofolate + NAD+ <=> 5,10-Methylenetetrahydrofolate + NADH + H+ (R07168, EC 1.5.1.54). Catalysed by methylenetetrahydrofolate reductase (NADH): metF (E2K93_09820).
  5,10-Methenyltetrahydrofolate => Folinic acid. Folinic acid <=> 5,10-Methenyltetrahydrofolate + H2O (R02300, EC 2.1.2.10). Catalysed by glycine cleavage system T protein (aminomethyltransferase): gcvT.
  Folinic acid => 5,10-Methenyltetrahydrofolate. ATP + Folinic acid + H+ <=> ADP + Orthophosphate + 5,10-Methenyltetrahydrofolate (R02301, EC 6.3.3.2). Catalysed by 5-formyltetrahydrofolate cyclo-ligase: E2K93_03975.
  5,10-Methenyltetrahydrofolate => Tetrahydrofolate. 5'-Phosphoribosylglycinamide + 5,10-Methenyltetrahydrofolate + H2O <=> 5'-Phosphoribosyl-N-formylglycinamide + Tetrahydrofolate (R04326, EC 2.1.2.2). Catalysed by phosphoribosylglycinamide formyltransferase 1: purN (E2K93_15075).
  10-Formyltetrahydrofolate => Tetrahydrofolate. 10-Formyltetrahydrofolate + H2O <=> Formate + Tetrahydrofolate (R00944, EC 3.5.1.10). Catalysed by formyltetrahydrofolate deformylase: purU (E2K93_04420).
  10-Formyltetrahydrofolate => Tetrahydrofolate. L-Methionyl-tRNA + 10-Formyltetrahydrofolate <=> Tetrahydrofolate + N-Formylmethionyl-tRNA (R03940, EC 2.1.2.9). Catalysed by methionyl-tRNA formyltransferase: E2K93_11115, E2K93_08505.
  10-Formyltetrahydrofolate <=> Tetrahydrofolate. 10-Formyltetrahydrofolate + 5'-Phosphoribosylglycinamide <=> Tetrahydrofolate + 5'-Phosphoribosyl-N-formylglycinamide (R04325, EC 2.1.2.2). Catalysed by phosphoribosylglycinamide formyltransferase 1: purN.
  10-Formyltetrahydrofolate <=> Tetrahydrofolate. 10-Formyltetrahydrofolate + 1-(5'-Phosphoribosyl)-5-amino-4-imidazolecarboxamide <=> Tetrahydrofolate + 1-(5'-Phosphoribosyl)-5-formamido-4-imidazolecarboxamide (R04560, EC 2.1.2.3). Catalysed by phosphoribosylaminoimidazolecarboxamide formyltransferase / IMP cyclohydrolase: purH (E2K93_10065).
  Folate => Tetrahydrofolate. Tetrahydrofolate + 2 NAD+ <=> Folate + 2 NADH + 2 H+ (R00937, EC 1.5.1.3). Catalysed by dihydrofolate reductase: folA.
  Folate => Tetrahydrofolate. Tetrahydrofolate + 2 NADP+ <=> Folate + 2 NADPH + 2 H+ (R00940, EC 1.5.1.3). Catalysed by dihydrofolate reductase: folA.
  Folate <=> Dihydrofolate. Dihydrofolate + NAD+ <=> Folate + NADH + H+ (R02235, EC 1.5.1.3). Catalysed by dihydrofolate reductase: folA.
  Folate <=> Dihydrofolate. Dihydrofolate + NADP+ <=> Folate + NADPH + H+ (R02236, EC 1.5.1.3). Catalysed by dihydrofolate reductase: folA.

The pathway described above: One carbon pool by folate - Thalassotalea sp. HSM 43
KEGG pathway tht00670
Class: Metabolism > Metabolism of cofactors and vitamins

Modules complete in this genome
  Tetrahydrofolate biosynthesis, GTP => THF (M00126)
  Glycine cleavage system (M00621)
